# Phosphonate and phosphinate metabolism - Diuraphis noxia (Russian wheat aphid)
KEGG pathway dnx00440
Organism: Diuraphis noxia (Russian wheat aphid) (Eukaryotes > Animals > Insects > other Insecta)
The steps and any description are KEGG's general ones. This genome's genes are matched to them by orthology.
Class: Metabolism > Metabolism of other amino acids

## Reactions
  2-Aminoethylphosphonate => CMP-2-aminoethylphosphonate. CTP + 2-Aminoethylphosphonate <=> Diphosphate + CMP-2-aminoethylphosphonate (R04247, EC 2.7.7.14). Catalysed by ethanolamine-phosphate cytidylyltransferase: Pect (107166191).
  CMP-2-aminoethylphosphonate => Diacylglyceryl-2-aminoethylphosphonate. CMP-2-aminoethylphosphonate + 1,2-Diacyl-sn-glycerol <=> CMP + Diacylglyceryl-2-aminoethylphosphonate (R04920, EC 2.7.8.1). Catalysed by ethanolaminephosphotransferase: 107168685; choline/ethanolamine phosphotransferase: 107169473, bbc (107171424).
  N-Trimethyl-2-aminoethylphosphonate => CMP-N-trimethyl-2-aminoethylphosphonate. CTP + N-Trimethyl-2-aminoethylphosphonate <=> Diphosphate + CMP-N-trimethyl-2-aminoethylphosphonate (R02590, EC 2.7.7.15). Catalysed by choline-phosphate cytidylyltransferase: 107171663.
  CMP-N-trimethyl-2-aminoethylphosphonate => Diacylglyceryl-N-trimethyl-2-aminoethylphosphonate. CMP-N-trimethyl-2-aminoethylphosphonate + 1,2-Diacyl-sn-glycerol <=> CMP + Diacylglyceryl-N-trimethyl-2-aminoethylphosphonate (R04922, EC 2.7.8.2). Catalysed by choline/ethanolamine phosphotransferase: 107169473, bbc.
